Organism: Prunus persica

Inferred computationally, by protein orthology, from the curated rice pathway; names of forms and residue numbers follow that pathway's proteins.

Steps (the source gives no order):

1. Transcription of LIC
Outputs: LOC18791958
Compartment: nucleoplasm
Negative regulators: BZR/BES
Where:
  BZR/BES = any of Homologues of BES like (LOC_Os07g39220), LOC18778860
  Homologues of BES like (LOC_Os07g39220) = any of LOC18791913, LOC18771365
Follows, from another pathway: Phospho BZR/BES is dephosphorylated

2. Transcription of HSFA2D
Outputs: Homologues of HSFA2D
Compartment: nucleoplasm
Where:
  Homologues of HSFA2D = any of HSFA2D (LOC18767504), HSFA2D (LOC18790318)

3. Transcription of WOX6
Outputs: WOX6 (LOC18769246)
Compartment: nucleoplasm
Negative regulators: OsHOX1-OsHOX28
Where:
  OsHOX1-OsHOX28 = complex of OsHOX1 (LOC18776635), Ghost homologue of OsHOX28

4. Expression of OsEXPA5
Outputs: Homologues of EXPB5
Compartment: basolateral plasma membrane
Where:
  Homologues of EXPB5 = any of EXPB5 (LOC18785733), EXPB5 (LOC18787730)

Participating genes (10): LOC18767504, LOC18769246, LOC18771365, LOC18776635, LOC18778860, LOC18785733, LOC18787730, LOC18790318, LOC18791913, LOC18791958

Name of the pathway: Shoot (tiller) formation and regulation of tiller angle
Plant Reactome R-PPE-9924451; GO: gravitropism (GO:0009630)

Part of: Shoot gravitropism: development, growth, and architecture of shoot in response to gravity